L-histidine biosynthesis

Organism: Zea mays CML322
Source: MaizeGDB_E2P2_CML322 E2P2 pathway table (computationally predicted pathway/genome database)

Reactions in order:
1. ATP + 5-phospho-α-D-ribose 1-diphosphate <=> 1-(5-phospho-β-D-ribosyl)-ATP + diphosphate (EC 2.4.2.17; ATPPHOSPHORIBOSYLTRANS-RXN)
   enzyme: ATP phosphoribosyltransferase, encoded by Zm00025ab328610
2. 1-(5-phospho-β-D-ribosyl)-ATP + H2O => 1-(5-phospho-β-D-ribosyl)-AMP + diphosphate + H+ (EC 3.6.1.31; HISTPRATPHYD-RXN)
   enzyme: phosphoribosyl-ATP diphosphatase, encoded by Zm00025ab345170
3. 1-(5-phospho-β-D-ribosyl)-AMP + H2O => 1-(5-phospho-β-D-ribosyl)-5-[(5-phosphoribosylamino)methylideneamino]imidazole-4-carboxamide (EC 3.5.4.19; HISTCYCLOHYD-RXN)
   enzyme: phosphoribosyl-AMP cyclohydrolase, encoded by Zm00025ab345170
4. 1-(5-phospho-β-D-ribosyl)-5-[(5-phosphoribosylamino)methylideneamino]imidazole-4-carboxamide => phosphoribulosylformimino-AICAR-phosphate (EC 5.3.1.16; PRIBFAICARPISOM-RXN)
   enzyme: 1-(5-phosphoribosyl)-5-[(5-phosphoribosylamino)methylideneamino]imidazole-4-carboxamide isomerase, encoded by Zm00025ab021190, Zm00025ab298730
5. phosphoribulosylformimino-AICAR-phosphate + L-glutamine => H+ + L-glutamate + D-erythro-1-(imidazol-4-yl)-glycerol 3-phosphate + 5-amino-1-(5-phospho-D-ribosyl)imidazole-4-carboxamide (EC 4.3.2.10; GLUTAMIDOTRANS-RXN)
   no enzyme is linked to this step in the database
6. D-erythro-1-(imidazol-4-yl)-glycerol 3-phosphate => 3-(imidazol-4-yl)-2-oxopropyl phosphate + H2O (EC 4.2.1.19; IMIDPHOSDEHYD-RXN)
   enzyme: imidazoleglycerol-phosphate dehydratase, encoded by Zm00025ab072100
7. 3-(imidazol-4-yl)-2-oxopropyl phosphate + L-glutamate <=> L-histidinol phosphate + 2-oxoglutarate (EC 2.6.1.9; HISTAMINOTRANS-RXN)
   enzyme: histidinol-phosphate transaminase, encoded by Zm00025ab262800
8. L-histidinol phosphate + H2O => histidinol + phosphate (EC 3.1.3.15; HISTIDPHOS-RXN; location: periplasm (sensu Gram-negative Bacteria), cytosol)
   enzyme: histidinol-phosphatase, encoded by Zm00025ab345840
9. histidinol + NAD+ <=> H+ + histidinal + NADH (EC 1.1.1.23; HISTOLDEHYD-RXN)
   no enzyme is linked to this step in the database
10. histidinal + NAD+ + H2O => 2 H+ + L-histidine + NADH (EC 1.1.1.23; HISTALDEHYD-RXN)
   no enzyme is linked to this step in the database

Genes (7): Zm00025ab328610, Zm00025ab345170, Zm00025ab021190, Zm00025ab298730, Zm00025ab072100, Zm00025ab262800, Zm00025ab345840

Identifier: HISTSYN-PWY
Pathway class: L-histidine Biosynthesis
Linked pathways: 5-amino-1-(5-phospho-D-ribosyl)imidazole-4-carboxamide -> Inosine-5'-phosphate Biosynthesis; 5-phospho-α-D-ribose 1-diphosphate -> PRPP biosynthesis
Evidence in the reference record: experimental

Summary (from the reference record of this pathway):
The pathway in plants is essentially the same as that operating in microorganisms. However, there are a few noteworthy differences between the plant enzymes and the microbial enzymes: 1) the second and third steps are catalyzed by a single bifunctional enzyme in plants. 2) the fifth step, conversion of phosphoribulosylformimino-AICAR-phosphate (BBM III) to D-erythro-1-(imidazol-4-yl)-glycerol 3-phosphate (IGP) and 5-amino-1-(5-phospho-D-ribosyl)imidazole-4-carboxamide (AICAR), requires two catalytic functions, including the transfer of an amide from L-glutamine, and a cyclization reaction. In prokaryotes, these two catalytic activities are encoded by two genes whose proteins form a complex. In yeast and plants, this conversion is catalyzed by a bifunctional enzyme. 3) like the yeast enzyme but unlike the E. coli enzyme, the plant imidazoleglycerol-phosphate dehydratase is a monofunctional enzyme lacking the histidinol phosphatase activity. In all organisms operating the pathway, the enzyme catalyzing the first step is feedback-inhibited by L-histidine. In plants, the entire pathway is located inside the chloroplast. Plant histidine biosynthesis has been recently reviewed in [PMID 16547652]. The overall level of histidine present in Arabidopsis plants seems to be controlled by the activity of the first enzyme in the pathway because overexpression of either AT1G58080 or AT1G09795 increases the total free histidine content measured in the rosette leaves of Arabidopsis plants. Meanwhile, overexpression of seven downstream genes in the pathway fails to increase the histidine levels [PMID 19486323].
